Organism: Dysgonomonas hofstadii. Proteins placed by automatic annotation (unreviewed entries).

Sub-pathway: L-glutamate 5-semialdehyde from L-glutamate
Step 1 of 2: glutamate 5-kinase (EC 2.7.2.11). Genes: proB (GGR21_001561, A0A840CJX2)
  L-glutamate + ATP = L-glutamyl 5-phosphate + ADP [RHEA:14877]
Step 2 of 2: glutamate-5-semialdehyde dehydrogenase (EC 1.2.1.41). Genes: proA (GGR21_001560, A0A840CRW3)
  L-glutamate 5-semialdehyde + phosphate + NADP(+) = L-glutamyl 5-phosphate + NADPH + H(+) [RHEA:19541]

Sub-pathway: L-proline from L-glutamate 5-semialdehyde
Step 1 of 1: pyrroline-5-carboxylate reductase (EC 1.5.1.2). Genes: proC (GGR21_001805, A0A840CIX7)
  L-proline + NAD(+) = (S)-1-pyrroline-5-carboxylate + NADH + 2 H(+) [RHEA:14105]
  L-proline + NADP(+) = (S)-1-pyrroline-5-carboxylate + NADPH + 2 H(+) [RHEA:14109]

Pathway: L-proline biosynthesis (amino-acid biosynthesis) in Dysgonomonas hofstadii.
